Organism: Clostridium intestinale URNW. Proteins placed by automatic annotation (unreviewed entries).

Sub-pathway: iminoaspartate from L-aspartate (oxidase route)
Step 1 of 1: L-aspartate oxidase (EC 1.4.3.16). Genes: CINTURNW_0943 (U2N7U5)
  L-aspartate + O2 = iminosuccinate + H2O2 [RHEA:25876]

Sub-pathway: nicotinate D-ribonucleotide from nicotinate
Step 1 of 1: nicotinate phosphoribosyltransferase (EC 6.3.4.21). Genes: CINTURNW_2887 (U2NKV4)
  5-phospho-alpha-D-ribose 1-diphosphate + nicotinate + ATP + H2O = nicotinate beta-D-ribonucleotide + ADP + phosphate + diphosphate [RHEA:36163]

Sub-pathway: quinolinate from iminoaspartate
Step 1 of 1: quinolinate synthase (EC 2.5.1.72). Genes: nadA (CINTURNW_0944, U2Q6W1)
  iminosuccinate + dihydroxyacetone phosphate = quinolinate + phosphate + 2 H2O + H(+) [RHEA:25888]

Sub-pathway: nicotinate D-ribonucleotide from quinolinate
Step 1 of 1: nicotinate-nucleotide diphosphorylase (carboxylating) (EC 2.4.2.19). Genes: CINTURNW_0942 (U2NR96)
  nicotinate beta-D-ribonucleotide + CO2 + diphosphate = quinolinate + 5-phospho-alpha-D-ribose 1-diphosphate + 2 H(+) [RHEA:12733]

Sub-pathway: deamido-NAD(+) from nicotinate D-ribonucleotide
Step 1 of 1: nicotinate-nucleotide adenylyltransferase (EC 2.7.7.18). Genes: nadD (CINTURNW_0582, U2Q7B6)
  nicotinate beta-D-ribonucleotide + ATP + H(+) = deamido-NAD(+) + diphosphate [RHEA:22860]

Sub-pathway: NAD(+) from deamido-NAD(+) (L-Gln route)
Step 1 of 1: NAD(+) synthase (glutamine-hydrolyzing) (EC 6.3.5.1). Genes: nadE (CINTURNW_2337, U2NNQ3)
  deamido-NAD(+) + L-glutamine + ATP + H2O = L-glutamate + AMP + diphosphate + NAD(+) + H(+) [RHEA:24384]

Sub-pathway: NAD(+) from deamido-NAD(+) (ammonia route)
Step 1 of 1: NAD(+) synthase (EC 6.3.1.5). Genes: CINTURNW_2925 (U2NM54)
  deamido-NAD(+) + NH4(+) + ATP = AMP + diphosphate + NAD(+) + H(+) [RHEA:21188]

Pathway: NAD(+) biosynthesis (cofactor biosynthesis) in Clostridium intestinale URNW.
